Organism: Sorghum bicolor
Source: MapMan bin assignment (PLAZA 5.0)

Genes assigned to this bin (31):
LOC8064914, Sobic.005G169000, LOC8065761, LOC8077689, LOC8079130, LOC8054865, LOC8056431, LOC8059847, LOC8074962, LOC8067433, LOC8083832, LOC8071984, LOC8065756, LOC8067725, LOC8065762, LOC8083788, LOC8074611, LOC8061525, LOC8071662, LOC8059024, LOC8057674, LOC8085289, LOC8055567, LOC8065760, LOC110436568,
LOC8061531, LOC8080750, LOC8078854, LOC8061529, LOC8082244, LOC8074958

MapMan bin: Lipid metabolism > fatty acid biosynthesis > endoplasmic reticulum-localized fatty acid elongase (FAE) system > fatty acid elongation complex > condensing enzyme activities > 3-ketoacyl-CoA synthase (KCS)
Identifier: 5.1.6.1.4.1
Parent bin: Lipid metabolism > fatty acid biosynthesis > endoplasmic reticulum-localized fatty acid elongase (FAE) system > fatty acid elongation complex > condensing enzyme activities
